MapMan bin: Protein homeostasis > ubiquitin-proteasome system > ubiquitin-fold protein conjugation > SUMO conjugation (sumoylation) > SUMO E3 ligase activities > E3 ligase (HPY2/NSE2)
Species: Erigeron canadensis
Database: MapMan bin assignment (PLAZA 5.0)
Identifier: 19.2.2.2.4.2
Parent bin: Protein homeostasis > ubiquitin-proteasome system > ubiquitin-fold protein conjugation > SUMO conjugation (sumoylation) > SUMO E3 ligase activities

Genes assigned to this bin (1):
- ECA234G0004
